EMBL GEMs Anaerolinea thermolimosa IMO 1: Valine, leucine, and isoleucine metabolism
Organism: Anaerolinea thermolimosa IMO 1
16 reactions and 16 genes.
The model file names no subsystems; reactions are grouped by the subsystem or pathway that their identifiers have in BiGG, VMH, KEGG or MetaCyc, so a group may be only a fragment of its pathway.

1. Acetolactate synthase, EC 2.2.1.6
   H+ + 2 Pyruvate -> (S)-2-Acetolactate + CO2  (cytosol)
   Genes: WP_062194512.1 and WP_062194515.1

2. Ketol-acid reductoisomerase (2,3-dihydroxy-3-methylbutanoate), EC 1.1.1.86
   (R)-2,3-Dihydroxy-3-methylbutanoate + NADP+ <-> (S)-2-Acetolactate + H+ + NADPH  (cytosol)

3. Dihydroxy-acid dehydratase (2,3-dihydroxy-3-methylbutanoate), EC 4.2.1.9
   (R)-2,3-Dihydroxy-3-methylbutanoate -> 3-Methyl-2-oxobutanoate + H2O  (cytosol)
   Genes: WP_062190210.1 or WP_062194517.1

4. 2-isopropylmalate synthase, EC 2.3.3.13
   3-Methyl-2-oxobutanoate + Acetyl-CoA + H2O -> 3-Carboxy-3-hydroxy-4-methylpentanoate + CoA + H+  (cytosol)
   Genes: WP_062192294.1 or WP_062194497.1 or WP_062194507.1

5. 2-isopropylmalate hydratase, EC 4.2.1.33
   2-Isopropylmaleate + H2O <-> 3-Carboxy-3-hydroxy-4-methylpentanoate  (cytosol)
   Genes: WP_062194502.1 or (WP_062192288.1 and WP_084001295.1) or (WP_062192288.1 and WP_084001296.1) or (WP_062194499.1 and WP_062194502.1)

6. Valine transaminase, EC 2.6.1.6
   2-Oxoglutarate + L-Valine <-> 3-Methyl-2-oxobutanoate + L-Glutamate  (cytosol)
   Genes: WP_062190796.1 or WP_062194492.1

7. Isoleucine transaminase, EC 2.6.1.42
   2-Oxoglutarate + L-Isoleucine <-> (S)-3-Methyl-2-oxopentanoate + L-Glutamate  (cytosol)
   Genes: WP_062190796.1 or WP_062194492.1

8. Leucine transaminase, EC 2.6.1.67
   2-Oxoglutarate + L-Leucine <-> 4-Methyl-2-oxopentanoate + L-Glutamate  (cytosol)
   Genes: WP_062190796.1

9. Leucine transaminase (irreversible), EC 2.6.1.67
   4-Methyl-2-oxopentanoate + L-Glutamate -> 2-Oxoglutarate + L-Leucine  (cytosol)
   Genes: WP_062194492.1

10. 3-isopropylmalate dehydrogenase, EC 1.1.1.85
   3-Carboxy-2-hydroxy-4-methylpentanoate + NAD+ -> 3-Carboxy-4-methyl-2-oxopentanoate + H+ + NADH  (cytosol)
   Genes: WP_062194494.1

11. 2-Oxo-4-methyl-3-carboxypentanoate decarboxylation, EC 1.1.1.85
   3-Carboxy-4-methyl-2-oxopentanoate + H+ -> 4-Methyl-2-oxopentanoate + CO2  (cytosol)
   Genes: WP_062194494.1 (can also be spontaneous)

12. 3-isopropylmalate dehydratase, EC 4.2.1.33
   3-Carboxy-2-hydroxy-4-methylpentanoate <-> 2-Isopropylmaleate + H2O  (cytosol)
   Genes: WP_062194502.1 or (WP_062192288.1 and WP_084001295.1) or (WP_062192288.1 and WP_084001296.1) or (WP_062194499.1 and WP_062194502.1)

13. L-threonine deaminase, EC 4.3.1.19
   L-Threonine -> 2-Oxobutanoate + Ammonium  (cytosol)
   Genes: WP_062195881.1

14. 2-aceto-2-hydroxybutanoate synthase, EC 2.2.1.6
   2-Oxobutanoate + H+ + Pyruvate -> (S)-2-Aceto-2-hydroxybutanoate + CO2  (cytosol)
   Genes: WP_062194512.1 and WP_062194515.1

15. Ketol-acid reductoisomerase (2-Acetolactate), EC 1.1.1.86
   (S)-2-Aceto-2-hydroxybutanoate + H+ + NADPH <-> (R)-2,3-Dihydroxy-3-methylpentanoate + NADP+  (cytosol)

16. Dihydroxy-acid dehydratase (2,3-dihydroxy-3-methylpentanoate), EC 4.2.1.9
   (R)-2,3-Dihydroxy-3-methylpentanoate -> (S)-3-Methyl-2-oxopentanoate + H2O  (cytosol)
   Genes: WP_062190210.1 or WP_062194517.1